# Sphingolipid metabolism - Stenotrophomonas rhizophila
KEGG pathway srh00600
Organism: Stenotrophomonas rhizophila (Prokaryotes > Bacteria > other Gammaproteobacteria > Stenotrophomonas)
Derived from the reference map by orthology, which does not show that the pathway is active here.
Class: Metabolism > Lipid metabolism

## Reactions
* Sulfatide => Galactosylceramide. Sulfatide + H2O <=> Galactosylceramide + Sulfate (R04856, EC 3.1.6.1). Catalysed by arylsulfatase: BAY15_1998, BAY15_2008, BAY15_2447.
* Gangliotriaosylceramide-II3 sulfate => Lactosylceramide sulfate. Gangliotriaosylceramide-II3 sulfate + H2O <=> Lactosylceramide sulfate + N-Acetyl-D-galactosamine (R12963, EC 3.2.1.52). Catalysed by hexosaminidase: BAY15_3180.
* Globoside => alpha-D-Galactosyl-(1->4)-beta-D-galactosyl-(1->4)-beta-D-glucosyl-(1<->1)-ceramide. alpha-D-Galactosyl-(1->4)-beta-D-galactosyl-(1->4)-beta-D-glucosyl-(1<->1)-ceramide + N-Acetyl-D-galactosamine <=> Globoside + H2O (R04184, EC 3.2.1.52). Catalysed by hexosaminidase: BAY15_3180.
* N-Acetyl-D-galactosaminyl-(N-acetylneuraminyl)-D-galactosyl-D-glucosylceramide => GM3. N-Acetyl-D-galactosaminyl-(N-acetylneuraminyl)-D-galactosyl-D-glucosylceramide + H2O <=> GM3 + N-Acetyl-D-galactosamine (R04586, EC 3.2.1.52). Catalysed by hexosaminidase: BAY15_3180.
* GA2 => Lactosylceramide. GA2 + H2O <=> Lactosylceramide + N-Acetyl-D-galactosamine (R03492, EC 3.2.1.52). Catalysed by hexosaminidase: BAY15_3180.
